Reactions with no subsystem in Saccharomyces cerevisiae S288C (part 15 of 33)
Subsystem of ecMitoYeast (mitoYeast-GEM), a genome-scale metabolic model of Saccharomyces cerevisiae S288C. It holds 4698 reactions and 1182 genes.

reaction | equation | compartment | EC | gene rule | PMID
holo_prot_P27515_exchange | → holo_prot_P27515 | cytoplasm | - | URK1 [YNR012W] | -
holo_prot_P27616_exchange | → holo_prot_P27616 | cytoplasm | - | ADE1 [YAR015W] | -
holo_prot_P27680_exchange | → holo_prot_P27680 | cytoplasm | - | COQ3 [YOL096C] | -
holo_prot_P27680 translocation | 11.24 ATP [mitochondrion] + 11.24 H2O [mitochondrion] + 1.8 PMF [mitochondrial intermembrane space] + holo_prot_P27680 [cytoplasm] + 0.0047081 holo_prot_P10507 [mitochondrion] + 0.0047081 holo_prot_P11914 [mitochondrion] + 0.0119136 holo_prot_P0CS90 [mitochondrion] + 0.0238272 holo_prot_P38523 [mitochondrion] + 0.0119136 holo_prot_P42949 [mitochondrion] + 0.0119136 holo_prot_Q01852 [mitochondrion] + 0.0119136 holo_prot_Q07914 [mitochondrion] + 0.0119136 holo_prot_P32897 [mitochondrial membrane] + 0.0119136 holo_prot_P39515 [mitochondrial membrane] + 0.0119136 holo_prot_P53220 [mitochondrial membrane] + 0.0119136 holo_prot_Q02776 [mitochondrial membrane] + 0.00497222 holo_prot_P07213 [mitochondrial outer membrane] + 0.00994444 holo_prot_P23644 [mitochondrial outer membrane] + 0.00994444 holo_prot_P33448 [mitochondrial outer membrane] + 0.00497222 holo_prot_P35180 [mitochondrial outer membrane] + 0.00994444 holo_prot_P49334 [mitochondrial outer membrane] + 0.00994444 holo_prot_P53507 [mitochondrial outer membrane] + 0.00994444 holo_prot_P80967 [mitochondrial outer membrane] → 11.24 ADP [mitochondrion] + 11.24 H+ [mitochondrion] + 11.24 phosphate [mitochondrion] + 1.8 PMF [mitochondrion] + prot_presequence [mitochondrion] + holo_prot_P27680 [mitochondrion] | several | - | TOM5 [YPR133W-A] and TOM6 [YOR045W] and TOM7 [YNL070W] and TOM20 [YGR082W] and TOM22 [YNL131W] and TOM40 [YMR203W] and TOM70 [YNL121C] and TIM17 [YJL143W] and TIM21 [YGR033C] and TIM23 [YNR017W] and TIM50 [YPL063W] and TIM44 [YIL022W] and PAM16 [YJL104W] and PAM18 [YLR008C] and SSC1 [YJR045C] and MGE1 [YOR232W] and MAS1 [YLR163C] and MAS2 [YHR024C] and COQ3 [YOL096C] | -
holo_prot_P27697_exchange | → holo_prot_P27697 | cytoplasm | - | COQ8 [YGL119W] | -
holo_prot_P27697 translocation | 19.16 ATP [mitochondrion] + 19.16 H2O [mitochondrion] + 15.3 PMF [mitochondrial intermembrane space] + holo_prot_P27697 [cytoplasm] + 0.0047081 holo_prot_P10507 [mitochondrion] + 0.0047081 holo_prot_P11914 [mitochondrion] + 0.0047081 holo_prot_P35999 [mitochondrion] + 0.0119136 holo_prot_P0CS90 [mitochondrion] + 0.0238272 holo_prot_P38523 [mitochondrion] + 0.0119136 holo_prot_P42949 [mitochondrion] + 0.0119136 holo_prot_Q01852 [mitochondrion] + 0.0119136 holo_prot_Q07914 [mitochondrion] + 0.0119136 holo_prot_P32897 [mitochondrial membrane] + 0.0119136 holo_prot_P39515 [mitochondrial membrane] + 0.0119136 holo_prot_P53220 [mitochondrial membrane] + 0.0119136 holo_prot_Q02776 [mitochondrial membrane] + 0.00497222 holo_prot_P07213 [mitochondrial outer membrane] + 0.00994444 holo_prot_P23644 [mitochondrial outer membrane] + 0.00994444 holo_prot_P33448 [mitochondrial outer membrane] + 0.00497222 holo_prot_P35180 [mitochondrial outer membrane] + 0.00994444 holo_prot_P49334 [mitochondrial outer membrane] + 0.00994444 holo_prot_P53507 [mitochondrial outer membrane] + 0.00994444 holo_prot_P80967 [mitochondrial outer membrane] → 19.16 ADP [mitochondrion] + 19.16 H+ [mitochondrion] + 19.16 phosphate [mitochondrion] + 15.3 PMF [mitochondrion] + prot_presequence [mitochondrion] + holo_prot_P27697 [mitochondrion] | several | - | TOM5 [YPR133W-A] and TOM6 [YOR045W] and TOM7 [YNL070W] and TOM20 [YGR082W] and TOM22 [YNL131W] and TOM40 [YMR203W] and TOM70 [YNL121C] and TIM17 [YJL143W] and TIM21 [YGR033C] and TIM23 [YNR017W] and TIM50 [YPL063W] and TIM44 [YIL022W] and PAM16 [YJL104W] and PAM18 [YLR008C] and SSC1 [YJR045C] and MGE1 [YOR232W] and MAS1 [YLR163C] and MAS2 [YHR024C] and OCT1 [YKL134C] and COQ8 [YGL119W] | -
holo_prot_P27796_exchange | → holo_prot_P27796 | cytoplasm | - | POT1 [YIL160C] | -
holo_prot_P27809_exchange | → holo_prot_P27809 | cytoplasm | - | KRE2 [YDR483W] | -
holo_prot_P27810_exchange | → holo_prot_P27810 | cytoplasm | - | KTR1 [YOR099W] | -
holo_prot_P28239_exchange | → holo_prot_P28239 | cytoplasm | - | PPA2 [YMR267W] | -
holo_prot_P28239 translocation | 10.76 ATP [mitochondrion] + 10.76 H2O [mitochondrion] + holo_prot_P28239 [cytoplasm] + 0.0047081 holo_prot_P10507 [mitochondrion] + 0.0047081 holo_prot_P11914 [mitochondrion] + 0.0047081 holo_prot_P35999 [mitochondrion] + 0.0119136 holo_prot_P0CS90 [mitochondrion] + 0.0238272 holo_prot_P38523 [mitochondrion] + 0.0119136 holo_prot_P42949 [mitochondrion] + 0.0119136 holo_prot_Q01852 [mitochondrion] + 0.0119136 holo_prot_Q07914 [mitochondrion] + 0.0119136 holo_prot_P32897 [mitochondrial membrane] + 0.0119136 holo_prot_P39515 [mitochondrial membrane] + 0.0119136 holo_prot_P53220 [mitochondrial membrane] + 0.0119136 holo_prot_Q02776 [mitochondrial membrane] + 0.00497222 holo_prot_P07213 [mitochondrial outer membrane] + 0.00994444 holo_prot_P23644 [mitochondrial outer membrane] + 0.00994444 holo_prot_P33448 [mitochondrial outer membrane] + 0.00497222 holo_prot_P35180 [mitochondrial outer membrane] + 0.00994444 holo_prot_P49334 [mitochondrial outer membrane] + 0.00994444 holo_prot_P53507 [mitochondrial outer membrane] + 0.00994444 holo_prot_P80967 [mitochondrial outer membrane] → 10.76 ADP [mitochondrion] + 10.76 H+ [mitochondrion] + 10.76 phosphate [mitochondrion] + prot_presequence [mitochondrion] + holo_prot_P28239 [mitochondrion] | several | - | TOM5 [YPR133W-A] and TOM6 [YOR045W] and TOM7 [YNL070W] and TOM20 [YGR082W] and TOM22 [YNL131W] and TOM40 [YMR203W] and TOM70 [YNL121C] and TIM17 [YJL143W] and TIM21 [YGR033C] and TIM23 [YNR017W] and TIM50 [YPL063W] and TIM44 [YIL022W] and PAM16 [YJL104W] and PAM18 [YLR008C] and SSC1 [YJR045C] and MGE1 [YOR232W] and MAS1 [YLR163C] and MAS2 [YHR024C] and OCT1 [YKL134C] and PPA2 [YMR267W] | -
holo_prot_P28240_exchange | → holo_prot_P28240 | cytoplasm | - | ICL1 [YER065C] | -
holo_prot_P28241_exchange | → holo_prot_P28241 | cytoplasm | - | IDH2 [YOR136W] | -
holo_prot_P28241 translocation | 14.16 ATP [mitochondrion] + 14.16 H2O [mitochondrion] + 3.6 PMF [mitochondrial intermembrane space] + holo_prot_P28241 [cytoplasm] + 0.0047081 holo_prot_P40051 [mitochondrion] + 0.0047081 holo_prot_P10507 [mitochondrion] + 0.0047081 holo_prot_P11914 [mitochondrion] + 0.0119136 holo_prot_P0CS90 [mitochondrion] + 0.0238272 holo_prot_P38523 [mitochondrion] + 0.0119136 holo_prot_P42949 [mitochondrion] + 0.0119136 holo_prot_Q01852 [mitochondrion] + 0.0119136 holo_prot_Q07914 [mitochondrion] + 0.0119136 holo_prot_P32897 [mitochondrial membrane] + 0.0119136 holo_prot_P39515 [mitochondrial membrane] + 0.0119136 holo_prot_P53220 [mitochondrial membrane] + 0.0119136 holo_prot_Q02776 [mitochondrial membrane] + 0.00497222 holo_prot_P07213 [mitochondrial outer membrane] + 0.00994444 holo_prot_P23644 [mitochondrial outer membrane] + 0.00994444 holo_prot_P33448 [mitochondrial outer membrane] + 0.00497222 holo_prot_P35180 [mitochondrial outer membrane] + 0.00994444 holo_prot_P49334 [mitochondrial outer membrane] + 0.00994444 holo_prot_P53507 [mitochondrial outer membrane] + 0.00994444 holo_prot_P80967 [mitochondrial outer membrane] → 14.16 ADP [mitochondrion] + 14.16 H+ [mitochondrion] + 14.16 phosphate [mitochondrion] + 3.6 PMF [mitochondrion] + prot_presequence [mitochondrion] + holo_prot_P28241 [mitochondrion] | several | - | TOM5 [YPR133W-A] and TOM6 [YOR045W] and TOM7 [YNL070W] and TOM20 [YGR082W] and TOM22 [YNL131W] and TOM40 [YMR203W] and TOM70 [YNL121C] and TIM17 [YJL143W] and TIM21 [YGR033C] and TIM23 [YNR017W] and TIM50 [YPL063W] and TIM44 [YIL022W] and PAM16 [YJL104W] and PAM18 [YLR008C] and SSC1 [YJR045C] and MGE1 [YOR232W] and MAS1 [YLR163C] and MAS2 [YHR024C] and ICP55 [YER078C] and IDH2 [YOR136W] | -
holo_prot_P28272_exchange | → holo_prot_P28272 | cytoplasm | - | URA1 [YKL216W] | -
holo_prot_P28273_exchange | → holo_prot_P28273 | cytoplasm | - | OXP1 [YKL215C] | -
holo_prot_P28274_exchange | → holo_prot_P28274 | cytoplasm | - | URA7 [YBL039C] | -
holo_prot_P28321_exchange | → holo_prot_P28321 | cytoplasm | - | YJU3 [YKL094W] | -
holo_prot_P28496_exchange | → holo_prot_P28496 | cytoplasm | - | LAC1 [YKL008C] | -
holo_prot_P28777_exchange | → holo_prot_P28777 | cytoplasm | - | ARO2 [YGL148W] | -
holo_prot_P28789_exchange | → holo_prot_P28789 | cytoplasm | - | HEM3 [YDL205C] | -
holo_prot_P28817_exchange | → holo_prot_P28817 | cytoplasm | - | EHD3 [YDR036C] | -
holo_prot_P28817 translocation | 18.76 ATP [mitochondrion] + 18.76 H2O [mitochondrion] + 4.5 PMF [mitochondrial intermembrane space] + holo_prot_P28817 [cytoplasm] + 0.0047081 holo_prot_P10507 [mitochondrion] + 0.0047081 holo_prot_P11914 [mitochondrion] + 0.0047081 holo_prot_P35999 [mitochondrion] + 0.0119136 holo_prot_P0CS90 [mitochondrion] + 0.0238272 holo_prot_P38523 [mitochondrion] + 0.0119136 holo_prot_P42949 [mitochondrion] + 0.0119136 holo_prot_Q01852 [mitochondrion] + 0.0119136 holo_prot_Q07914 [mitochondrion] + 0.0119136 holo_prot_P32897 [mitochondrial membrane] + 0.0119136 holo_prot_P39515 [mitochondrial membrane] + 0.0119136 holo_prot_P53220 [mitochondrial membrane] + 0.0119136 holo_prot_Q02776 [mitochondrial membrane] + 0.00497222 holo_prot_P07213 [mitochondrial outer membrane] + 0.00994444 holo_prot_P23644 [mitochondrial outer membrane] + 0.00994444 holo_prot_P33448 [mitochondrial outer membrane] + 0.00497222 holo_prot_P35180 [mitochondrial outer membrane] + 0.00994444 holo_prot_P49334 [mitochondrial outer membrane] + 0.00994444 holo_prot_P53507 [mitochondrial outer membrane] + 0.00994444 holo_prot_P80967 [mitochondrial outer membrane] → 18.76 ADP [mitochondrion] + 18.76 H+ [mitochondrion] + 18.76 phosphate [mitochondrion] + 4.5 PMF [mitochondrion] + prot_presequence [mitochondrion] + holo_prot_P28817 [mitochondrion] | several | - | TOM5 [YPR133W-A] and TOM6 [YOR045W] and TOM7 [YNL070W] and TOM20 [YGR082W] and TOM22 [YNL131W] and TOM40 [YMR203W] and TOM70 [YNL121C] and TIM17 [YJL143W] and TIM21 [YGR033C] and TIM23 [YNR017W] and TIM50 [YPL063W] and TIM44 [YIL022W] and PAM16 [YJL104W] and PAM18 [YLR008C] and SSC1 [YJR045C] and MGE1 [YOR232W] and MAS1 [YLR163C] and MAS2 [YHR024C] and OCT1 [YKL134C] and EHD3 [YDR036C] | -
3-Hydroxy-2-methylpropanoyl-CoA hydrolase (No1) | H2O + 3-hydroxy-2-methylpropanoyl-CoA + 1.0443e-06 holo_prot_P28817 → coenzyme A + H+ + 3-hydroxy-2-methylpropanoate | mitochondrion | - | EHD3 [YDR036C] | -
3-Hydroxy-2-methylpropanoyl-CoA hydrolase (reversible) (No1) | coenzyme A + H+ + 3-hydroxy-2-methylpropanoate + 1.0443e-06 holo_prot_P28817 → H2O + 3-hydroxy-2-methylpropanoyl-CoA | mitochondrion | - | EHD3 [YDR036C] | -
holo_prot_P28834_exchange | → holo_prot_P28834 | cytoplasm | - | IDH1 [YNL037C] | -
holo_prot_P28834 translocation | 13.96 ATP [mitochondrion] + 13.96 H2O [mitochondrion] + 3.6 PMF [mitochondrial intermembrane space] + holo_prot_P28834 [cytoplasm] + 0.0047081 holo_prot_P40051 [mitochondrion] + 0.0047081 holo_prot_P10507 [mitochondrion] + 0.0047081 holo_prot_P11914 [mitochondrion] + 0.0119136 holo_prot_P0CS90 [mitochondrion] + 0.0238272 holo_prot_P38523 [mitochondrion] + 0.0119136 holo_prot_P42949 [mitochondrion] + 0.0119136 holo_prot_Q01852 [mitochondrion] + 0.0119136 holo_prot_Q07914 [mitochondrion] + 0.0119136 holo_prot_P32897 [mitochondrial membrane] + 0.0119136 holo_prot_P39515 [mitochondrial membrane] + 0.0119136 holo_prot_P53220 [mitochondrial membrane] + 0.0119136 holo_prot_Q02776 [mitochondrial membrane] + 0.00497222 holo_prot_P07213 [mitochondrial outer membrane] + 0.00994444 holo_prot_P23644 [mitochondrial outer membrane] + 0.00994444 holo_prot_P33448 [mitochondrial outer membrane] + 0.00497222 holo_prot_P35180 [mitochondrial outer membrane] + 0.00994444 holo_prot_P49334 [mitochondrial outer membrane] + 0.00994444 holo_prot_P53507 [mitochondrial outer membrane] + 0.00994444 holo_prot_P80967 [mitochondrial outer membrane] → 13.96 ADP [mitochondrion] + 13.96 H+ [mitochondrion] + 13.96 phosphate [mitochondrion] + 3.6 PMF [mitochondrion] + prot_presequence [mitochondrion] + holo_prot_P28834 [mitochondrion] | several | - | TOM5 [YPR133W-A] and TOM6 [YOR045W] and TOM7 [YNL070W] and TOM20 [YGR082W] and TOM22 [YNL131W] and TOM40 [YMR203W] and TOM70 [YNL121C] and TIM17 [YJL143W] and TIM21 [YGR033C] and TIM23 [YNR017W] and TIM50 [YPL063W] and TIM44 [YIL022W] and PAM16 [YJL104W] and PAM18 [YLR008C] and SSC1 [YJR045C] and MGE1 [YOR232W] and MAS1 [YLR163C] and MAS2 [YHR024C] and ICP55 [YER078C] and IDH1 [YNL037C] | -
holo_prot_P29029_exchange | → holo_prot_P29029 | cytoplasm | - | CTS1 [YLR286C] | -
[1,4-(N-Acetyl-beta-D-glucosaminyl)]n glycanohydrolase (No2) | 3.3283e-06 holo_prot_P29029 + pmet_r_4331 → N-Acetyl-D-glucosamine | cytoplasm | - | CTS1 [YLR286C] | -
[1,4-(N-Acetyl-beta-D-glucosaminyl)]n glycanohydrolase (reversible) (arm) | N-Acetyl-D-glucosamine → pmet_r_4331_REV | cytoplasm | - | CTS2 [YDR371W] or CTS1 [YLR286C] | -
[1,4-(N-Acetyl-beta-D-glucosaminyl)]n glycanohydrolase (reversible) (No1) | 0.00021368 holo_prot_Q06350 + pmet_r_4331_REV → chitin + H2O | cytoplasm | - | CTS2 [YDR371W] | -
[1,4-(N-Acetyl-beta-D-glucosaminyl)]n glycanohydrolase (arm) | chitin + H2O → pmet_r_4331 | cytoplasm | - | CTS2 [YDR371W] or CTS1 [YLR286C] | -
[1,4-(N-Acetyl-beta-D-glucosaminyl)]n glycanohydrolase (No1) | 3.3283e-06 holo_prot_Q06350 + pmet_r_4331 → N-Acetyl-D-glucosamine | cytoplasm | - | CTS2 [YDR371W] | -
[1,4-(N-Acetyl-beta-D-glucosaminyl)]n glycanohydrolase (reversible) (No2) | 0.00021368 holo_prot_P29029 + pmet_r_4331_REV → chitin + H2O | cytoplasm | - | CTS1 [YLR286C] | -
holo_prot_P29465_exchange | → holo_prot_P29465 | cytoplasm | - | CHS3 [YBR023C] | -
holo_prot_P29509_exchange | → holo_prot_P29509 | cytoplasm | - | TRR1 [YDR353W] | -
holo_prot_P29509 translocation | holo_prot_P29509 [cytoplasm] + 0.00497222 holo_prot_P07213 [mitochondrial outer membrane] + 0.00994444 holo_prot_P23644 [mitochondrial outer membrane] + 0.00994444 holo_prot_P33448 [mitochondrial outer membrane] + 0.00497222 holo_prot_P35180 [mitochondrial outer membrane] + 0.00994444 holo_prot_P49334 [mitochondrial outer membrane] + 0.00994444 holo_prot_P53507 [mitochondrial outer membrane] + 0.00994444 holo_prot_P80967 [mitochondrial outer membrane] → holo prot P29509 [mitochondrial intermembrane space] | several | - | - | -
holo_prot_P29703_exchange | → holo_prot_P29703 | cytoplasm | - | RAM2 [YKL019W] | -
holo_prot_P29704_exchange | → holo_prot_P29704 | cytoplasm | - | ERG9 [YHR190W] | -
holo_prot_P29952_exchange | → holo_prot_P29952 | cytoplasm | - | PMI40 [YER003C] | -
holo_prot_P30402_exchange | → holo_prot_P30402 | cytoplasm | - | URA10 [YMR271C] | -
holo_prot_P30624_exchange | → holo_prot_P30624 | cytoplasm | - | FAA1 [YOR317W] | -
holo_prot_P30777_exchange | → holo_prot_P30777 | cytoplasm | - | GPI10 [YGL142C] | -
holo_prot_P30902_exchange | → holo_prot_P30902 | cytoplasm | - | ATP7 [YKL016C] | -
holo_prot_P30902 translocation | 6.08 ATP [mitochondrion] + 6.08 H2O [mitochondrion] + 2.7 PMF [mitochondrial intermembrane space] + holo_prot_P30902 [cytoplasm] + 0.0047081 holo_prot_P10507 [mitochondrion] + 0.0047081 holo_prot_P11914 [mitochondrion] + 0.0119136 holo_prot_P0CS90 [mitochondrion] + 0.0238272 holo_prot_P38523 [mitochondrion] + 0.0119136 holo_prot_P42949 [mitochondrion] + 0.0119136 holo_prot_Q01852 [mitochondrion] + 0.0119136 holo_prot_Q07914 [mitochondrion] + 0.0119136 holo_prot_P32897 [mitochondrial membrane] + 0.0119136 holo_prot_P39515 [mitochondrial membrane] + 0.0119136 holo_prot_P53220 [mitochondrial membrane] + 0.0119136 holo_prot_Q02776 [mitochondrial membrane] + 0.00497222 holo_prot_P07213 [mitochondrial outer membrane] + 0.00994444 holo_prot_P23644 [mitochondrial outer membrane] + 0.00994444 holo_prot_P33448 [mitochondrial outer membrane] + 0.00497222 holo_prot_P35180 [mitochondrial outer membrane] + 0.00994444 holo_prot_P49334 [mitochondrial outer membrane] + 0.00994444 holo_prot_P53507 [mitochondrial outer membrane] + 0.00994444 holo_prot_P80967 [mitochondrial outer membrane] → 6.08 ADP [mitochondrion] + 6.08 H+ [mitochondrion] + 6.08 phosphate [mitochondrion] + 2.7 PMF [mitochondrion] + prot_presequence [mitochondrion] + holo_prot_P30902 [mitochondrial membrane] | several | - | TOM5 [YPR133W-A] and TOM6 [YOR045W] and TOM7 [YNL070W] and TOM20 [YGR082W] and TOM22 [YNL131W] and TOM40 [YMR203W] and TOM70 [YNL121C] and TIM17 [YJL143W] and TIM21 [YGR033C] and TIM23 [YNR017W] and TIM50 [YPL063W] and TIM44 [YIL022W] and PAM16 [YJL104W] and PAM18 [YLR008C] and SSC1 [YJR045C] and MGE1 [YOR232W] and MAS1 [YLR163C] and MAS2 [YHR024C] and ATP7 [YKL016C] | -
holo_prot_P30952_exchange | → holo_prot_P30952 | cytoplasm | - | MLS1 [YNL117W] | -
holo_prot_P31115_exchange | → holo_prot_P31115 | cytoplasm | - | DEG1 [YFL001W] | -
holo_prot_P31116_exchange | → holo_prot_P31116 | cytoplasm | - | HOM6 [YJR139C] | -
holo_prot_P31373_exchange | → holo_prot_P31373 | cytoplasm | - | CYS3 [YAL012W] | -
holo_prot_P31382_exchange | → holo_prot_P31382 | cytoplasm | - | PMT2 [YAL023C] | -
holo_prot_P31412_exchange | → holo_prot_P31412 | cytoplasm | - | VMA5 [YKL080W] | -
holo_prot_P31688_exchange | → holo_prot_P31688 | cytoplasm | - | TPS2 [YDR074W] | -
holo_prot_P31755_exchange | → holo_prot_P31755 | cytoplasm | - | OCH1 [YGL038C] | -
holo_prot_P32048_exchange | → holo_prot_P32048 | cytoplasm | - | MSK1 [YNL073W] | -
holo_prot_P32048 translocation | 21.88 ATP [mitochondrion] + 21.88 H2O [mitochondrion] + 10.8 PMF [mitochondrial intermembrane space] + holo_prot_P32048 [cytoplasm] + 0.0047081 holo_prot_P40051 [mitochondrion] + 0.0047081 holo_prot_P10507 [mitochondrion] + 0.0047081 holo_prot_P11914 [mitochondrion] + 0.0119136 holo_prot_P0CS90 [mitochondrion] + 0.0238272 holo_prot_P38523 [mitochondrion] + 0.0119136 holo_prot_P42949 [mitochondrion] + 0.0119136 holo_prot_Q01852 [mitochondrion] + 0.0119136 holo_prot_Q07914 [mitochondrion] + 0.0119136 holo_prot_P32897 [mitochondrial membrane] + 0.0119136 holo_prot_P39515 [mitochondrial membrane] + 0.0119136 holo_prot_P53220 [mitochondrial membrane] + 0.0119136 holo_prot_Q02776 [mitochondrial membrane] + 0.00497222 holo_prot_P07213 [mitochondrial outer membrane] + 0.00994444 holo_prot_P23644 [mitochondrial outer membrane] + 0.00994444 holo_prot_P33448 [mitochondrial outer membrane] + 0.00497222 holo_prot_P35180 [mitochondrial outer membrane] + 0.00994444 holo_prot_P49334 [mitochondrial outer membrane] + 0.00994444 holo_prot_P53507 [mitochondrial outer membrane] + 0.00994444 holo_prot_P80967 [mitochondrial outer membrane] → 21.88 ADP [mitochondrion] + 21.88 H+ [mitochondrion] + 21.88 phosphate [mitochondrion] + 10.8 PMF [mitochondrion] + prot_presequence [mitochondrion] + holo_prot_P32048 [mitochondrion] | several | - | TOM5 [YPR133W-A] and TOM6 [YOR045W] and TOM7 [YNL070W] and TOM20 [YGR082W] and TOM22 [YNL131W] and TOM40 [YMR203W] and TOM70 [YNL121C] and TIM17 [YJL143W] and TIM21 [YGR033C] and TIM23 [YNR017W] and TIM50 [YPL063W] and TIM44 [YIL022W] and PAM16 [YJL104W] and PAM18 [YLR008C] and SSC1 [YJR045C] and MGE1 [YOR232W] and MAS1 [YLR163C] and MAS2 [YHR024C] and ICP55 [YER078C] and MSK1 [YNL073W] | -
holo_prot_P32178_exchange | → holo_prot_P32178 | cytoplasm | - | ARO7 [YPR060C] | -
holo_prot_P32179_exchange | → holo_prot_P32179 | cytoplasm | - | MET22 [YOL064C] | -
holo_prot_P32190_exchange | → holo_prot_P32190 | cytoplasm | - | GUT1 [YHL032C] | -
holo_prot_P32191_exchange | → holo_prot_P32191 | cytoplasm | - | GUT2 [YIL155C] | -
holo_prot_P32263_exchange | → holo_prot_P32263 | cytoplasm | - | PRO3 [YER023W] | -
holo_prot_P32264_exchange | → holo_prot_P32264 | cytoplasm | - | PRO1 [YDR300C] | -
holo_prot_P32288_exchange | → holo_prot_P32288 | cytoplasm | - | GLN1 [YPR035W] | -
holo_prot_P32316_exchange | → holo_prot_P32316 | cytoplasm | - | ACH1 [YBL015W] | -
holo_prot_P32316 translocation | 17.28 ATP [mitochondrion] + 17.28 H2O [mitochondrion] + 6.3 PMF [mitochondrial intermembrane space] + holo_prot_P32316 [cytoplasm] + 0.0047081 holo_prot_P10507 [mitochondrion] + 0.0047081 holo_prot_P11914 [mitochondrion] + 0.0119136 holo_prot_P0CS90 [mitochondrion] + 0.0238272 holo_prot_P38523 [mitochondrion] + 0.0119136 holo_prot_P42949 [mitochondrion] + 0.0119136 holo_prot_Q01852 [mitochondrion] + 0.0119136 holo_prot_Q07914 [mitochondrion] + 0.0119136 holo_prot_P32897 [mitochondrial membrane] + 0.0119136 holo_prot_P39515 [mitochondrial membrane] + 0.0119136 holo_prot_P53220 [mitochondrial membrane] + 0.0119136 holo_prot_Q02776 [mitochondrial membrane] + 0.00497222 holo_prot_P07213 [mitochondrial outer membrane] + 0.00994444 holo_prot_P23644 [mitochondrial outer membrane] + 0.00994444 holo_prot_P33448 [mitochondrial outer membrane] + 0.00497222 holo_prot_P35180 [mitochondrial outer membrane] + 0.00994444 holo_prot_P49334 [mitochondrial outer membrane] + 0.00994444 holo_prot_P53507 [mitochondrial outer membrane] + 0.00994444 holo_prot_P80967 [mitochondrial outer membrane] → 17.28 ADP [mitochondrion] + 17.28 H+ [mitochondrion] + 17.28 phosphate [mitochondrion] + 6.3 PMF [mitochondrion] + prot_presequence [mitochondrion] + holo_prot_P32316 [mitochondrion] | several | - | TOM5 [YPR133W-A] and TOM6 [YOR045W] and TOM7 [YNL070W] and TOM20 [YGR082W] and TOM22 [YNL131W] and TOM40 [YMR203W] and TOM70 [YNL121C] and TIM17 [YJL143W] and TIM21 [YGR033C] and TIM23 [YNR017W] and TIM50 [YPL063W] and TIM44 [YIL022W] and PAM16 [YJL104W] and PAM18 [YLR008C] and SSC1 [YJR045C] and MGE1 [YOR232W] and MAS1 [YLR163C] and MAS2 [YHR024C] and ACH1 [YBL015W] | -
apo_prot_P32327_exchange | → apo_prot_P32327 | cytoplasm | - | PYC2 [YBR218C] | -
holo_prot_P32340_exchange | → holo_prot_P32340 | cytoplasm | - | NDI1 [YML120C] | -
holo_prot_P32347_exchange | → holo_prot_P32347 | cytoplasm | - | HEM12 [YDR047W] | -
holo_prot_P32352_exchange | → holo_prot_P32352 | cytoplasm | - | ERG2 [YMR202W] | -
holo_prot_P32353_exchange | → holo_prot_P32353 | cytoplasm | - | ERG3 [YLR056W] | -
holo_prot_P32356_exchange | → holo_prot_P32356 | cytoplasm | - | NTH1 [YDR001C] | -
holo_prot_P32363_exchange | → holo_prot_P32363 | cytoplasm | - | SPT14 [YPL175W] | -
holo_prot_P32366_exchange | → holo_prot_P32366 | cytoplasm | - | VMA6 [YLR447C] | -
holo_prot_P32368_exchange | → holo_prot_P32368 | cytoplasm | - | SAC1 [YKL212W] | -
holo_prot_P32375_exchange | → holo_prot_P32375 | cytoplasm | - | DAL1 [YIR027C] | -
holo_prot_P32377_exchange | → holo_prot_P32377 | cytoplasm | - | MVD1 [YNR043W] | -
holo_prot_P32378_exchange | → holo_prot_P32378 | cytoplasm | - | COQ2 [YNR041C] | -
holo_prot_P32383_exchange | → holo_prot_P32383 | cytoplasm | - | PLC1 [YPL268W] | -
holo_prot_P32419_exchange | → holo_prot_P32419 | cytoplasm | - | MDH3 [YDL078C] | -
holo_prot_P32449_exchange | → holo_prot_P32449 | cytoplasm | - | ARO4 [YBR249C] | -
holo prot P32451 exchange | → apo_prot_P32451 | cytoplasm | - | BIO2 [YGR286C] | -
apo_prot_P32451 translocation | 14.64 ATP [mitochondrion] + 14.64 H2O [mitochondrion] + 6.3 PMF [mitochondrial intermembrane space] + apo_prot_P32451 [cytoplasm] + 0.0047081 holo_prot_P40051 [mitochondrion] + 0.0047081 holo_prot_P10507 [mitochondrion] + 0.0047081 holo_prot_P11914 [mitochondrion] + 0.0119136 holo_prot_P0CS90 [mitochondrion] + 0.0238272 holo_prot_P38523 [mitochondrion] + 0.0119136 holo_prot_P42949 [mitochondrion] + 0.0119136 holo_prot_Q01852 [mitochondrion] + 0.0119136 holo_prot_Q07914 [mitochondrion] + 0.0119136 holo_prot_P32897 [mitochondrial membrane] + 0.0119136 holo_prot_P39515 [mitochondrial membrane] + 0.0119136 holo_prot_P53220 [mitochondrial membrane] + 0.0119136 holo_prot_Q02776 [mitochondrial membrane] + 0.00497222 holo_prot_P07213 [mitochondrial outer membrane] + 0.00994444 holo_prot_P23644 [mitochondrial outer membrane] + 0.00994444 holo_prot_P33448 [mitochondrial outer membrane] + 0.00497222 holo_prot_P35180 [mitochondrial outer membrane] + 0.00994444 holo_prot_P49334 [mitochondrial outer membrane] + 0.00994444 holo_prot_P53507 [mitochondrial outer membrane] + 0.00994444 holo_prot_P80967 [mitochondrial outer membrane] → 14.64 ADP [mitochondrion] + 14.64 H+ [mitochondrion] + 14.64 phosphate [mitochondrion] + 6.3 PMF [mitochondrion] + apo_prot_P32451 [mitochondrion] + prot_presequence [mitochondrion] | several | - | TOM5 [YPR133W-A] and TOM6 [YOR045W] and TOM7 [YNL070W] and TOM20 [YGR082W] and TOM22 [YNL131W] and TOM40 [YMR203W] and TOM70 [YNL121C] and TIM17 [YJL143W] and TIM21 [YGR033C] and TIM23 [YNR017W] and TIM50 [YPL063W] and TIM44 [YIL022W] and PAM16 [YJL104W] and PAM18 [YLR008C] and SSC1 [YJR045C] and MGE1 [YOR232W] and MAS1 [YLR163C] and MAS2 [YHR024C] and ICP55 [YER078C] and BIO2 [YGR286C] | -
holo_prot_P32452_exchange | → holo_prot_P32452 | cytoplasm | - | PHA2 [YNL316C] | -
holo_prot_P32453_exchange | → holo_prot_P32453 | cytoplasm | - | ATP11 [YNL315C] | -
holo_prot_P32453 translocation | 11.04 ATP [mitochondrion] + 11.04 H2O [mitochondrion] + 5.4 PMF [mitochondrial intermembrane space] + holo_prot_P32453 [cytoplasm] + 0.0047081 holo_prot_P10507 [mitochondrion] + 0.0047081 holo_prot_P11914 [mitochondrion] + 0.0047081 holo_prot_P35999 [mitochondrion] + 0.0119136 holo_prot_P0CS90 [mitochondrion] + 0.0238272 holo_prot_P38523 [mitochondrion] + 0.0119136 holo_prot_P42949 [mitochondrion] + 0.0119136 holo_prot_Q01852 [mitochondrion] + 0.0119136 holo_prot_Q07914 [mitochondrion] + 0.0119136 holo_prot_P32897 [mitochondrial membrane] + 0.0119136 holo_prot_P39515 [mitochondrial membrane] + 0.0119136 holo_prot_P53220 [mitochondrial membrane] + 0.0119136 holo_prot_Q02776 [mitochondrial membrane] + 0.00497222 holo_prot_P07213 [mitochondrial outer membrane] + 0.00994444 holo_prot_P23644 [mitochondrial outer membrane] + 0.00994444 holo_prot_P33448 [mitochondrial outer membrane] + 0.00497222 holo_prot_P35180 [mitochondrial outer membrane] + 0.00994444 holo_prot_P49334 [mitochondrial outer membrane] + 0.00994444 holo_prot_P53507 [mitochondrial outer membrane] + 0.00994444 holo_prot_P80967 [mitochondrial outer membrane] → 11.04 ADP [mitochondrion] + 11.04 H+ [mitochondrion] + 11.04 phosphate [mitochondrion] + 5.4 PMF [mitochondrion] + prot_presequence [mitochondrion] + holo_prot_P32453 [mitochondrion] | several | - | TOM5 [YPR133W-A] and TOM6 [YOR045W] and TOM7 [YNL070W] and TOM20 [YGR082W] and TOM22 [YNL131W] and TOM40 [YMR203W] and TOM70 [YNL121C] and TIM17 [YJL143W] and TIM21 [YGR033C] and TIM23 [YNR017W] and TIM50 [YPL063W] and TIM44 [YIL022W] and PAM16 [YJL104W] and PAM18 [YLR008C] and SSC1 [YJR045C] and MGE1 [YOR232W] and MAS1 [YLR163C] and MAS2 [YHR024C] and OCT1 [YKL134C] and ATP11 [YNL315C] | -
holo_prot_P32459_exchange | → holo_prot_P32459 | cytoplasm | - | DAL3 [YIR032C] | -
holo_prot_P32462_exchange | → holo_prot_P32462 | cytoplasm | - | ERG24 [YNL280C] | -
holo_prot_P32463_exchange | → holo_prot_P32463 | cytoplasm | - | ACP1 [YKL192C] | -
holo_prot_P32463 translocation | 3.56 ATP [mitochondrion] + 3.56 H2O [mitochondrion] + 4.5 PMF [mitochondrial intermembrane space] + holo_prot_P32463 [cytoplasm] + 0.0047081 holo_prot_P40051 [mitochondrion] + 0.0047081 holo_prot_P10507 [mitochondrion] + 0.0047081 holo_prot_P11914 [mitochondrion] + 0.0119136 holo_prot_P0CS90 [mitochondrion] + 0.0238272 holo_prot_P38523 [mitochondrion] + 0.0119136 holo_prot_P42949 [mitochondrion] + 0.0119136 holo_prot_Q01852 [mitochondrion] + 0.0119136 holo_prot_Q07914 [mitochondrion] + 0.0119136 holo_prot_P32897 [mitochondrial membrane] + 0.0119136 holo_prot_P39515 [mitochondrial membrane] + 0.0119136 holo_prot_P53220 [mitochondrial membrane] + 0.0119136 holo_prot_Q02776 [mitochondrial membrane] + 0.00497222 holo_prot_P07213 [mitochondrial outer membrane] + 0.00994444 holo_prot_P23644 [mitochondrial outer membrane] + 0.00994444 holo_prot_P33448 [mitochondrial outer membrane] + 0.00497222 holo_prot_P35180 [mitochondrial outer membrane] + 0.00994444 holo_prot_P49334 [mitochondrial outer membrane] + 0.00994444 holo_prot_P53507 [mitochondrial outer membrane] + 0.00994444 holo_prot_P80967 [mitochondrial outer membrane] → 3.56 ADP [mitochondrion] + 3.56 H+ [mitochondrion] + 3.56 phosphate [mitochondrion] + 4.5 PMF [mitochondrion] + prot_presequence [mitochondrion] + holo_prot_P32463 [mitochondrion] | several | - | TOM5 [YPR133W-A] and TOM6 [YOR045W] and TOM7 [YNL070W] and TOM20 [YGR082W] and TOM22 [YNL131W] and TOM40 [YMR203W] and TOM70 [YNL121C] and TIM17 [YJL143W] and TIM21 [YGR033C] and TIM23 [YNR017W] and TIM50 [YPL063W] and TIM44 [YIL022W] and PAM16 [YJL104W] and PAM18 [YLR008C] and SSC1 [YJR045C] and MGE1 [YOR232W] and MAS1 [YLR163C] and MAS2 [YHR024C] and ICP55 [YER078C] and ACP1 [YKL192C] | -
holo_prot_P32469_exchange | → holo_prot_P32469 | cytoplasm | - | DPH5 [YLR172C] | -
holo_prot_P32473_exchange | → holo_prot_P32473 | cytoplasm | - | PDB1 [YBR221C] | -
holo_prot_P32473 translocation | 13.32 ATP [mitochondrion] + 13.32 H2O [mitochondrion] + 8.1 PMF [mitochondrial intermembrane space] + holo_prot_P32473 [cytoplasm] + 0.0047081 holo_prot_P10507 [mitochondrion] + 0.0047081 holo_prot_P11914 [mitochondrion] + 0.0119136 holo_prot_P0CS90 [mitochondrion] + 0.0238272 holo_prot_P38523 [mitochondrion] + 0.0119136 holo_prot_P42949 [mitochondrion] + 0.0119136 holo_prot_Q01852 [mitochondrion] + 0.0119136 holo_prot_Q07914 [mitochondrion] + 0.0119136 holo_prot_P32897 [mitochondrial membrane] + 0.0119136 holo_prot_P39515 [mitochondrial membrane] + 0.0119136 holo_prot_P53220 [mitochondrial membrane] + 0.0119136 holo_prot_Q02776 [mitochondrial membrane] + 0.00497222 holo_prot_P07213 [mitochondrial outer membrane] + 0.00994444 holo_prot_P23644 [mitochondrial outer membrane] + 0.00994444 holo_prot_P33448 [mitochondrial outer membrane] + 0.00497222 holo_prot_P35180 [mitochondrial outer membrane] + 0.00994444 holo_prot_P49334 [mitochondrial outer membrane] + 0.00994444 holo_prot_P53507 [mitochondrial outer membrane] + 0.00994444 holo_prot_P80967 [mitochondrial outer membrane] → 13.32 ADP [mitochondrion] + 13.32 H+ [mitochondrion] + 13.32 phosphate [mitochondrion] + 8.1 PMF [mitochondrion] + prot_presequence [mitochondrion] + holo_prot_P32473 [mitochondrion] | several | - | TOM5 [YPR133W-A] and TOM6 [YOR045W] and TOM7 [YNL070W] and TOM20 [YGR082W] and TOM22 [YNL131W] and TOM40 [YMR203W] and TOM70 [YNL121C] and TIM17 [YJL143W] and TIM21 [YGR033C] and TIM23 [YNR017W] and TIM50 [YPL063W] and TIM44 [YIL022W] and PAM16 [YJL104W] and PAM18 [YLR008C] and SSC1 [YJR045C] and MGE1 [YOR232W] and MAS1 [YLR163C] and MAS2 [YHR024C] and PDB1 [YBR221C] | -
holo_prot_P32476_exchange | → holo_prot_P32476 | cytoplasm | - | ERG1 [YGR175C] | -
holo_prot_P32477_exchange | → holo_prot_P32477 | cytoplasm | - | GSH1 [YJL101C] | -
apo_prot_P32528_exchange | → apo_prot_P32528 | cytoplasm | - | DUR12 [YBR208C] | -
holo_prot_P32563_exchange | → holo_prot_P32563 | cytoplasm | - | VPH1 [YOR270C] | -
holo_prot_P32567_exchange | → holo_prot_P32567 | cytoplasm | - | PAH1 [YMR165C] | -
holo_prot_P32573_exchange | → holo_prot_P32573 | cytoplasm | - | SPS19 [YNL202W] | -
holo_prot_P32579_exchange | → holo_prot_P32579 | cytoplasm | - | SUA5 [YGL169W] | -
holo_prot_P32582_exchange | → holo_prot_P32582 | cytoplasm | - | CYS4 [YGR155W] | -
holo_prot_P32584_exchange | → holo_prot_P32584 | cytoplasm | - | STE14 [YDR410C] | -
holo_prot_P32603_exchange | → holo_prot_P32603 | cytoplasm | - | SPR1 [YOR190W] | -
holo_prot_P32604_exchange | → holo_prot_P32604 | cytoplasm | - | FBP26 [YJL155C] | -
holo_prot_P32610_exchange | → holo_prot_P32610 | cytoplasm | - | VMA8 [YEL051W] | -
holo_prot_P32614_exchange | → holo_prot_P32614 | cytoplasm | - | FRD1 [YEL047C] | -
holo_prot_P32621_exchange | → holo_prot_P32621 | cytoplasm | - | GDA1 [YEL042W] | -
nucleoside diphosphatase (No1) | H2O [Golgi] + UDP [Golgi] + 7.2527e-08 holo_prot_P32621 [cytoplasm] → H+ [Golgi] + phosphate [Golgi] + UMP [Golgi] | several | - | GDA1 [YEL042W] | -
nucleoside-diphosphatase (GDP), Golgi (No1) | GDP [Golgi] + H2O [Golgi] + 7.2527e-08 holo_prot_P32621 [cytoplasm] → GMP [Golgi] + H+ [Golgi] + phosphate [Golgi] | several | - | GDA1 [YEL042W] | -
GDP-mannose antiport | GDP-alpha-D-mannose [cytoplasm] + GMP [Golgi] → GDP-alpha-D-mannose [Golgi] + GMP [cytoplasm] | several | - | VRG4 [YGL225W] | -
GDP-alpha-D-mannose transport (reversible) | GDP-alpha-D-mannose [Golgi] → GDP-alpha-D-mannose [cytoplasm] | several | - | VRG4 [YGL225W] | -
GDP-alpha-D-mannose transport | GDP-alpha-D-mannose [cytoplasm] → GDP-alpha-D-mannose [Golgi] | several | - | VRG4 [YGL225W] | -
MIPC synthase (arm) | GDP-alpha-D-mannose + inositol-P-ceramide A (C24) → pmet_r_0747 | Golgi | - | (CSG2 [YBR036C] and CSH1 [YBR161W]) or (CSG2 [YBR036C] and SUR1 [YPL057C]) | -
MIPC synthase (No1) | 0.0029869 holo_prot_P35206 [cytoplasm] + 0.0029869 holo_prot_P38287 [cytoplasm] + pmet_r_0747 [Golgi] → GDP [Golgi] + mannosylinositol phosphorylceramide A (C24) [Golgi] | several | - | CSG2 [YBR036C] and CSH1 [YBR161W] | -
mannosylinositol phosphorylceramide A (C24) [Golgi] SLIME rxn | mannosylinositol phosphorylceramide A (C24) [Golgi] → 1.05641 mannosylinositol phosphorylceramide backbone [Golgi] + 0.284483 C18:0 chain [cytoplasm] + 0.368644 C24:0 chain [cytoplasm] | several | - | - | -
MIPC transport | mannosylinositol phosphorylceramide A (C24) [Golgi] → mannosylinositol phosphorylceramide A (C24) [endoplasmic reticulum] | several | - | - | -
MIPC transport (reversible) | mannosylinositol phosphorylceramide A (C24) [endoplasmic reticulum] → mannosylinositol phosphorylceramide A (C24) [Golgi] | several | - | - | -
inositolphosphotransferase (PI (1-16:0, 2-16:1) MIPC-A (C24)) (No1) | mannosylinositol phosphorylceramide A (C24) [Golgi] + 1-phosphatidyl-1D-myo-inositol (1-16:0, 2-16:1) [Golgi membrane] + 2.8144e-07 holo_prot_P38954 [cytoplasm] → inositol phosphomannosylinositol phosphoceramide A (C24) [Golgi] + diglyceride (1-16:0, 2-16:1) [Golgi membrane] | several | - | IPT1 [YDR072C] | -
inositol phosphomannosylinositol phosphoceramide A (C24) [Golgi] SLIME rxn | inositol phosphomannosylinositol phosphoceramide A (C24) [Golgi] → 1.29853 inositol phosphomannosylinositol phosphoceramide backbone [Golgi] + 0.284483 C18:0 chain [cytoplasm] + 0.368644 C24:0 chain [cytoplasm] | several | - | - | -
M(IP)2C transport | inositol phosphomannosylinositol phosphoceramide A (C24) [Golgi] → inositol phosphomannosylinositol phosphoceramide A (C24) [endoplasmic reticulum] | several | - | - | -
M(IP)2C transport (reversible) | inositol phosphomannosylinositol phosphoceramide A (C24) [endoplasmic reticulum] → inositol phosphomannosylinositol phosphoceramide A (C24) [Golgi] | several | - | - | -
inositolphosphotransferase (PI (1-16:1, 2-16:1) MIPC-A (C24)) (No1) | mannosylinositol phosphorylceramide A (C24) [Golgi] + 1-phosphatidyl-1D-myo-inositol (1-16:1, 2-16:1) [Golgi membrane] + 2.8144e-07 holo_prot_P38954 [cytoplasm] → inositol phosphomannosylinositol phosphoceramide A (C24) [Golgi] + diglyceride (1-16:1, 2-16:1) [Golgi membrane] | several | - | IPT1 [YDR072C] | -
inositolphosphotransferase (PI (1-18:0, 2-16:1) MIPC-A (C24)) (No1) | mannosylinositol phosphorylceramide A (C24) [Golgi] + 1-phosphatidyl-1D-myo-inositol (1-18:0, 2-16:1) [Golgi membrane] + 2.8144e-07 holo_prot_P38954 [cytoplasm] → inositol phosphomannosylinositol phosphoceramide A (C24) [Golgi] + diglyceride (1-18:0, 2-16:1) [Golgi membrane] | several | - | IPT1 [YDR072C] | -
inositolphosphotransferase (PI (1-18:1, 2-16:1) MIPC-A (C24)) (No1) | mannosylinositol phosphorylceramide A (C24) [Golgi] + 1-phosphatidyl-1D-myo-inositol (1-18:1, 2-16:1) [Golgi membrane] + 2.8144e-07 holo_prot_P38954 [cytoplasm] → inositol phosphomannosylinositol phosphoceramide A (C24) [Golgi] + diglyceride (1-18:1, 2-16:1) [Golgi membrane] | several | - | IPT1 [YDR072C] | -
inositolphosphotransferase (PI (1-16:0, 2-18:1) MIPC-A (C24)) (No1) | mannosylinositol phosphorylceramide A (C24) [Golgi] + 1-phosphatidyl-1D-myo-inositol (1-16:0, 2-18:1) [Golgi membrane] + 2.8144e-07 holo_prot_P38954 [cytoplasm] → inositol phosphomannosylinositol phosphoceramide A (C24) [Golgi] + diglyceride (1-16:0, 2-18:1) [Golgi membrane] | several | - | IPT1 [YDR072C] | -
inositolphosphotransferase (PI (1-16:1, 2-18:1) MIPC-A (C24)) (No1) | mannosylinositol phosphorylceramide A (C24) [Golgi] + 1-phosphatidyl-1D-myo-inositol (1-16:1, 2-18:1) [Golgi membrane] + 2.8144e-07 holo_prot_P38954 [cytoplasm] → inositol phosphomannosylinositol phosphoceramide A (C24) [Golgi] + diglyceride (1-16:1, 2-18:1) [Golgi membrane] | several | - | IPT1 [YDR072C] | -
inositolphosphotransferase (PI (1-18:0, 2-18:1) MIPC-A (C24)) (No1) | mannosylinositol phosphorylceramide A (C24) [Golgi] + 1-phosphatidyl-1D-myo-inositol (1-18:0, 2-18:1) [Golgi membrane] + 2.8144e-07 holo_prot_P38954 [cytoplasm] → inositol phosphomannosylinositol phosphoceramide A (C24) [Golgi] + diglyceride (1-18:0, 2-18:1) [Golgi membrane] | several | - | IPT1 [YDR072C] | -
inositolphosphotransferase (PI (1-18:1, 2-18:1) MIPC-A (C24)) (No1) | mannosylinositol phosphorylceramide A (C24) [Golgi] + 1-phosphatidyl-1D-myo-inositol (1-18:1, 2-18:1) [Golgi membrane] + 2.8144e-07 holo_prot_P38954 [cytoplasm] → inositol phosphomannosylinositol phosphoceramide A (C24) [Golgi] + diglyceride (1-18:1, 2-18:1) [Golgi membrane] | several | - | IPT1 [YDR072C] | -
MIPC synthase (No2) | 3.9179e-06 holo_prot_P33300 [cytoplasm] + 3.9179e-06 holo_prot_P35206 [cytoplasm] + pmet_r_0747 [Golgi] → GDP [Golgi] + mannosylinositol phosphorylceramide A (C24) [Golgi] | several | - | CSG2 [YBR036C] and SUR1 [YPL057C] | -
MIPC synthase (arm) | GDP-alpha-D-mannose + inositol-P-ceramide A (C26) → pmet_r_0748 | Golgi | - | (CSG2 [YBR036C] and CSH1 [YBR161W]) or (CSG2 [YBR036C] and SUR1 [YPL057C]) | -
MIPC synthase (No1) | 0.0029869 holo_prot_P35206 [cytoplasm] + 0.0029869 holo_prot_P38287 [cytoplasm] + pmet_r_0748 [Golgi] → GDP [Golgi] + mannosylinositol phosphorylceramide A (C26) [Golgi] | several | - | CSG2 [YBR036C] and CSH1 [YBR161W] | -